Cholesterol biosynthesis in Mytilus coruscus

Class: Steroid biosynthesis. Proteins placed by automatic annotation (unreviewed entries).

Member: 7-dehydrocholesterol reductase (EC 1.3.1.21). Genes: MCOR_47365 (A0A6J8E3F5)
  cholesterol + NADP(+) = 7-dehydrocholesterol + NADPH + H(+) [RHEA:23984]
  7-dehydrodesmosterol + NADPH + H(+) = desmosterol + NADP(+) [RHEA:46740]
